Organism: Pseudolabrys taiwanensis. Proteins placed by automatic annotation (unreviewed entries).

Other members. Genes: shc (DW352_21885, A0A346A190)

Pathway: hopanoid biosynthesis (secondary metabolite biosynthesis) in Pseudolabrys taiwanensis.
